A KEGG organism pathway
Organism: Morus notabilis (Eukaryotes > Plants > Eudicots > Mulberry family)
Derived from the reference map by orthology, which does not show that the pathway is active here.
Only part of this genome's gene assignments is listed here.

[Reaction sequence 1 (genes listed for only part of it)]
Step 1: (6Z,9Z,12Z,15Z,18Z,21Z)-Tetracosahexaenoyl-CoA => (2E,6Z,9Z,12Z,15Z,18Z,21Z)-Tetracosaheptaenoyl-CoA. (6Z,9Z,12Z,15Z,18Z,21Z)-Tetracosahexaenoyl-CoA + Oxygen <=> (2E,6Z,9Z,12Z,15Z,18Z,21Z)-Tetracosaheptaenoyl-CoA + Hydrogen peroxide (R07934, EC 1.3.3.6). Catalysed by acyl-CoA oxidase: 21385736, 21399447, 21399633, 21406821, 21406822.
Step 2: (2E,6Z,9Z,12Z,15Z,18Z,21Z)-Tetracosaheptaenoyl-CoA => (3R,6Z,9Z,12Z,15Z,18Z,21Z)-3-Hydroxytetracosahexaenoyl-CoA. Reaction R07935.
Step 3: (3R,6Z,9Z,12Z,15Z,18Z,21Z)-3-Hydroxytetracosahexaenoyl-CoA => (6Z,9Z,12Z,15Z,18Z,21Z)-3-Oxotetracosahexaenoyl-CoA. Reaction R07936.
Step 4: (6Z,9Z,12Z,15Z,18Z,21Z)-3-Oxotetracosahexaenoyl-CoA => (4Z,7Z,10Z,13Z,16Z,19Z)-Docosahexaenoyl-CoA. (4Z,7Z,10Z,13Z,16Z,19Z)-Docosahexaenoyl-CoA + Acetyl-CoA <=> CoA + (6Z,9Z,12Z,15Z,18Z,21Z)-3-Oxotetracosahexaenoyl-CoA (R07937, EC 2.3.1.16). Catalysed by acetyl-CoA acyltransferase 1: 21398290, 21400904.
Step 5: New starting compound: (6Z,9Z,12Z,15Z,18Z)-Tetracosapentaenoyl-CoA => (2E,6Z,9Z,12Z,15Z,18Z)-Tetracosahexaenoyl-CoA. (6Z,9Z,12Z,15Z,18Z)-Tetracosapentaenoyl-CoA + Oxygen <=> (2E,6Z,9Z,12Z,15Z,18Z)-Tetracosahexaenoyl-CoA + Hydrogen peroxide (R07950, EC 1.3.3.6). Catalysed by acyl-CoA oxidase: 21385736, 21399447, 21399633, 21406821, 21406822.
Step 6: (2E,6Z,9Z,12Z,15Z,18Z)-Tetracosahexaenoyl-CoA => (3R,6Z,9Z,12Z,15Z,18Z)-3-Hydroxytetracosapentaenoyl-CoA. Reaction R07951.
Step 7: (3R,6Z,9Z,12Z,15Z,18Z)-3-Hydroxytetracosapentaenoyl-CoA => (6Z,9Z,12Z,15Z,18Z)-3-Oxotetracosapentaenoyl-CoA. Reaction R07952.
Step 8: (6Z,9Z,12Z,15Z,18Z)-3-Oxotetracosapentaenoyl-CoA => (4Z,7Z,10Z,13Z,16Z)-Docosapentaenoyl-CoA. (4Z,7Z,10Z,13Z,16Z)-Docosapentaenoyl-CoA + Acetyl-CoA <=> CoA + (6Z,9Z,12Z,15Z,18Z)-3-Oxotetracosapentaenoyl-CoA (R07953, EC 2.3.1.16). Catalysed by acetyl-CoA acyltransferase 1: 21398290, 21400904.

[Further reactions]
  (4Z,7Z,10Z,13Z,16Z,19Z)-Docosahexaenoyl-CoA => (4Z,7Z,10Z,13Z,16Z,19Z)-Docosahexaenoic acid. (4Z,7Z,10Z,13Z,16Z,19Z)-Docosahexaenoyl-CoA + H2O <=> CoA + (4Z,7Z,10Z,13Z,16Z,19Z)-Docosahexaenoic acid (R08180, EC 3.1.2.2). Catalysed by acyl-coenzyme A thioesterase 1/2/4: 21400292.
  Palmitoyl-CoA => Hexadecanoic acid. Palmitoyl-CoA + H2O <=> CoA + Hexadecanoic acid (R01274, EC 3.1.2.2). Catalysed by acyl-coenzyme A thioesterase 1/2/4: 21400292.
  Octadecanoyl-[acyl-carrier protein] => Oleoyl-[acyl-carrier protein]. Octadecanoyl-[acyl-carrier protein] + 2 Reduced ferredoxin + Oxygen + 2 H+ <=> Oleoyl-[acyl-carrier protein] + 2 Oxidized ferredoxin + 2 H2O (R03370, EC 1.14.19.2). Catalysed by acyl-[acyl-carrier protein] desaturase: 112093503, 21387056, 21395026, 21403293, 21403296.
  3-Oxostearoyl-CoA + NADPH + H+ => NADP+ + 3-Hydroxyoctadecanoyl-CoA. 3-Oxostearoyl-CoA + NADPH + H+ <=> 3-Hydroxyoctadecanoyl-CoA + NADP+ (R07759, EC 1.1.1.330). Catalysed by 17beta-estradiol 17-dehydrogenase / very-long-chain 3-oxoacyl-CoA reductase: 21410235, 21410238, 21410239.
  3-Hydroxyoctadecanoyl-CoA => (2E)-Octadecenoyl-CoA. 3-Hydroxyoctadecanoyl-CoA <=> (2E)-Octadecenoyl-CoA + H2O (R07760, EC 4.2.1.134). Catalysed by very-long-chain (3R)-3-hydroxyacyl-CoA dehydratase: 21391901, 21394128.
  NADPH + H+ + (2E)-Octadecenoyl-CoA => Stearoyl-CoA. (2E)-Octadecenoyl-CoA + NADPH + H+ <=> Stearoyl-CoA + NADP+ (R07761, EC 1.3.1.93). Catalysed by very-long-chain enoyl-CoA reductase: 21394038.
  Oleoyl-CoA => (9Z)-Octadecenoic acid. Oleoyl-CoA + H2O <=> CoA + (9Z)-Octadecenoic acid (R08176, EC 3.1.2.2). Catalysed by acyl-coenzyme A thioesterase 1/2/4: 21400292.
  Links Oleoyl-CoA and Linoleoyl-CoA. Oleoyl-CoA + 2 Ferrocytochrome b5 + Oxygen + 2 H+ <=> Linoleoyl-CoA + 2 Ferricytochrome b5 + 2 H2O (R11043, EC 1.14.19.6). Catalysed by omega-6 fatty acid desaturase / acyl-lipid omega-6 desaturase (Delta-12 desaturase): 21386779, 21391283, 21401389.
  gamma-Linolenoyl-CoA => (6Z,9Z,12Z)-Octadecatrienoic acid. gamma-Linolenoyl-CoA + H2O <=> CoA + (6Z,9Z,12Z)-Octadecatrienoic acid (R08181, EC 3.1.2.2). Catalysed by acyl-coenzyme A thioesterase 1/2/4: 21400292.
  Linoleoyl-CoA => Linoleate. Linoleoyl-CoA + H2O <=> CoA + Linoleate (R08177, EC 3.1.2.2). Catalysed by acyl-coenzyme A thioesterase 1/2/4: 21400292.
  (9Z,12Z,15Z)-Octadecatrienoyl-CoA => (9Z,12Z,15Z)-Octadecatrienoic acid. (9Z,12Z,15Z)-Octadecatrienoyl-CoA + H2O <=> CoA + (9Z,12Z,15Z)-Octadecatrienoic acid (R08178, EC 3.1.2.2). Catalysed by acyl-coenzyme A thioesterase 1/2/4: 21400292.
  Stearoyl-CoA => Octadecanoic acid. Stearoyl-CoA + H2O <=> CoA + Octadecanoic acid (R08174, EC 3.1.2.2). Catalysed by acyl-coenzyme A thioesterase 1/2/4: 21400292.
  Eicosanoyl-CoA => Icosanoic acid. Eicosanoyl-CoA + H2O <=> CoA + Icosanoic acid (R08175, EC 3.1.2.2). Catalysed by acyl-coenzyme A thioesterase 1/2/4: 21400292.
  (5Z,8Z,11Z,14Z,17Z)-Icosapentaenoyl-CoA => (5Z,8Z,11Z,14Z,17Z)-Icosapentaenoic acid. (5Z,8Z,11Z,14Z,17Z)-Icosapentaenoyl-CoA + H2O <=> CoA + (5Z,8Z,11Z,14Z,17Z)-Icosapentaenoic acid (R08179, EC 3.1.2.2). Catalysed by acyl-coenzyme A thioesterase 1/2/4: 21400292.
  8,11,14-Eicosatrienoyl-CoA => Dihomo-gamma-linolenate. 8,11,14-Eicosatrienoyl-CoA + H2O <=> CoA + Dihomo-gamma-linolenate (R08182, EC 3.1.2.2). Catalysed by acyl-coenzyme A thioesterase 1/2/4: 21400292.
  Arachidonyl-CoA => Arachidonate. Arachidonyl-CoA + H2O <=> CoA + Arachidonate (R08183, EC 3.1.2.2). Catalysed by acyl-coenzyme A thioesterase 1/2/4: 21400292.

The pathway described above: Biosynthesis of unsaturated fatty acids - Morus notabilis
KEGG pathway mnt01040
Class: Metabolism > Lipid metabolism

[Modules complete in this genome]
  Fatty acid elongation in endoplasmic reticulum (M00415)
